Pathway: Lipoic acid metabolism - Corynebacterium hansenii
KEGG pathway chan00785
Organism: Corynebacterium hansenii (Prokaryotes > Bacteria > Actinomycetota > Corynebacterium)
Projected from a reference pathway through KEGG orthologs, so not all of it need apply to this organism.
Class: Metabolism > Metabolism of cofactors and vitamins

Pyruvate oxidation, pyruvate => acetyl-CoA (module M00307, complete in this genome)
1. Pyruvate + Thiamin diphosphate => 2-(alpha-Hydroxyethyl)thiamine diphosphate. Pyruvate + Thiamin diphosphate <=> 2-(alpha-Hydroxyethyl)thiamine diphosphate + CO2 (R00014, EC 1.2.4.1). Catalysed by pyruvate dehydrogenase E1 component: aceE (CHAN_09310).
2. 2-(alpha-Hydroxyethyl)thiamine diphosphate + Enzyme N6-(lipoyl)lysine <=> [Dihydrolipoyllysine-residue acetyltransferase] S-acetyldihydrolipoyllysine + Thiamin diphosphate (R03270, EC 1.2.4.1). Catalysed by pyruvate dehydrogenase E1 component: aceE.
3. [Dihydrolipoyllysine-residue acetyltransferase] S-acetyldihydrolipoyllysine => Acetyl-CoA + Enzyme N6-(dihydrolipoyl)lysine. Acetyl-CoA + Enzyme N6-(dihydrolipoyl)lysine <=> CoA + [Dihydrolipoyllysine-residue acetyltransferase] S-acetyldihydrolipoyllysine (R02569, EC 2.3.1.12). Catalysed by pyruvate dehydrogenase E2 component (dihydrolipoyllysine-residue acetyltransferase): aceF (CHAN_08925).
* Alternative to steps 1-3: Pyruvate => Acetyl-CoA. Pyruvate + CoA + NAD+ <=> Acetyl-CoA + CO2 + NADH + H+ (R00209, EC 1.2.1.104). Catalysed by pyruvate dehydrogenase E1 component: aceE; dihydrolipoyl dehydrogenase: lpd (CHAN_01290); pyruvate dehydrogenase E2 component (dihydrolipoyllysine-residue acetyltransferase): aceF.
4. Enzyme N6-(dihydrolipoyl)lysine <=> Enzyme N6-(lipoyl)lysine. Enzyme N6-(dihydrolipoyl)lysine + NAD+ <=> Enzyme N6-(lipoyl)lysine + NADH + H+ (R07618, EC 1.8.1.4). Catalysed by dihydrolipoyl dehydrogenase: lpd.

Lipoic acid biosynthesis, plants and bacteria, octanoyl-ACP => dihydrolipoyl-E2/H (module M00881, complete in this genome)
1. Octanoyl-[acp] => [Lipoyl-carrier protein E2]-N6-octanoyl-L-lysine. Octanoyl-[acp] + Lipoyl-carrier protein E2 <=> [Lipoyl-carrier protein E2]-N6-octanoyl-L-lysine + Acyl-carrier protein (R12427, EC 2.3.1.181). Catalysed by lipoyl(octanoyl) transferase: lipB (CHAN_08930).
2. [Lipoyl-carrier protein E2]-N6-octanoyl-L-lysine => Enzyme N6-(dihydrolipoyl)lysine. [Lipoyl-carrier protein E2]-N6-octanoyl-L-lysine + [Fe-S] cluster scaffold protein carrying a [4Fe-4S]2+ cluster + 2 S-Adenosyl-L-methionine + 2 Reduced [2Fe-2S] ferredoxin + 8 H+ <=> Enzyme N6-(dihydrolipoyl)lysine + [Fe-S] cluster scaffold protein + 2 Hydrogen sulfide + 4 Fe2+ + 2 L-Methionine + 2 5'-Deoxyadenosine + 2 Oxidized [2Fe-2S] ferredoxin (R12423, EC 2.8.1.8). Catalysed by lipoyl synthase: lipA1 (CHAN_08935).
3. From the substrate of step 1: Octanoyl-[acp] => [Glycine cleavage system H]-N6-octanoyl-L-lysine. Octanoyl-[acp] + Glycine cleavage system H <=> [Glycine cleavage system H]-N6-octanoyl-L-lysine + Acyl-carrier protein (R12428, EC 2.3.1.181). Catalysed by lipoyl(octanoyl) transferase: lipB.
4. [Glycine cleavage system H]-N6-octanoyl-L-lysine => Dihydrolipoylprotein. [Glycine cleavage system H]-N6-octanoyl-L-lysine + [Fe-S] cluster scaffold protein carrying a [4Fe-4S]2+ cluster + 2 S-Adenosyl-L-methionine + 2 Reduced [2Fe-2S] ferredoxin + 8 H+ <=> Dihydrolipoylprotein + [Fe-S] cluster scaffold protein + 2 Hydrogen sulfide + 4 Fe2+ + 2 L-Methionine + 2 5'-Deoxyadenosine + 2 Oxidized [2Fe-2S] ferredoxin (R12424, EC 2.8.1.8). Catalysed by lipoyl synthase: lipA1.

Glycine cleavage system (module M00621, complete in this genome)
1. Glycine + Lipoylprotein <=> [Protein]-S8-aminomethyldihydrolipoyllysine + CO2 (R03425, EC 1.4.4.2). Catalysed by glycine cleavage system P protein (glycine dehydrogenase): gcvP (CHAN_00305).
2. [Protein]-S8-aminomethyldihydrolipoyllysine + Tetrahydrofolate <=> Dihydrolipoylprotein + 5,10-Methylenetetrahydrofolate + Ammonia (R04125, EC 2.1.2.10). Catalysed by glycine cleavage system T protein (aminomethyltransferase): gcvT1 (CHAN_00310), gcvT2 (CHAN_11320).
3. Dihydrolipoylprotein <=> Lipoylprotein. Dihydrolipoylprotein + NAD+ <=> Lipoylprotein + NADH + H+ (R03815, EC 1.8.1.4). Catalysed by dihydrolipoyl dehydrogenase: lpd.
4. From the substrate of step 2: Glycine + Tetrahydrofolate => Ammonia + 5,10-Methylenetetrahydrofolate. Glycine + Tetrahydrofolate + NAD+ <=> 5,10-Methylenetetrahydrofolate + Ammonia + CO2 + NADH + H+ (R01221, EC 1.4.1.27). Catalysed by glycine cleavage system P protein (glycine dehydrogenase): gcvP; dihydrolipoyl dehydrogenase: lpd; glycine cleavage system T protein (aminomethyltransferase): gcvT1, gcvT2; glycine cleavage system H protein: gcvH (CHAN_00315).

Further reactions
* 2-Oxoglutarate + Thiamin diphosphate => 3-Carboxy-1-hydroxypropyl-ThPP. 2-Oxoglutarate + Thiamin diphosphate <=> 3-Carboxy-1-hydroxypropyl-ThPP + CO2 (R00621, EC 1.2.4.2). Catalysed by multifunctional 2-oxoglutarate metabolism enzyme: odhA (CHAN_04470).
* 3-Carboxy-1-hydroxypropyl-ThPP + Enzyme N6-(lipoyl)lysine <=> [Dihydrolipoyllysine-residue succinyltransferase] S-succinyldihydrolipoyllysine + Thiamin diphosphate (R03316, EC 1.2.4.2). Catalysed by multifunctional 2-oxoglutarate metabolism enzyme: odhA.
* [Dihydrolipoyllysine-residue succinyltransferase] S-succinyldihydrolipoyllysine => Succinyl-CoA + Enzyme N6-(dihydrolipoyl)lysine. Succinyl-CoA + Enzyme N6-(dihydrolipoyl)lysine <=> CoA + [Dihydrolipoyllysine-residue succinyltransferase] S-succinyldihydrolipoyllysine (R02570, EC 2.3.1.61). Catalysed by multifunctional 2-oxoglutarate metabolism enzyme: odhA.

Modules complete in this genome
* Glycine cleavage system (M00621)
* Pyruvate oxidation, pyruvate => acetyl-CoA (M00307)
* Lipoic acid biosynthesis, plants and bacteria, octanoyl-ACP => dihydrolipoyl-E2/H (M00881)
